Pathway: ABC transporters - Candidatus Methylacidiphilum fumarolicum
KEGG pathway mfh02010
Organism: Candidatus Methylacidiphilum fumarolicum (Prokaryotes > Bacteria > Verrucomicrobiota > Methylacidiphilum)
Derived from the reference map by orthology, which does not show that the pathway is active here.
Class: Environmental Information Processing > Membrane transport

[Interactions and regulation (reference wiring, genes placed by orthology)]
- Orthophosphate is linked to the complex of pstB + pstA + pstC + ompA/pstS (relation type not given).
- Spermidine/Putrescine is linked to potD (relation type not given).
- Molybdate is linked to the complex of modB + modA (relation type not given).
- Lipoprotein is linked to the complex of lolD + MFUM_2245 [lolC_E_F] (relation type not given).
- Putrescine is linked to malK (relation type not given).
- Lipopolysaccharide is linked to the complex of MFUM_1106 [lptB] + MFUM_0853 [lptG]/MFUM_2323 [lptG] (relation type not given).
- Oligopeptide is linked to the complex of oppC + oppB + MFUM_1229 [oppA] (relation type not given).
- Phospholipid is linked to the complex of ttg2A + ttg2B (relation type not given).
- Zinc cation is linked to the complex of znuC + znuB + lraI (relation type not given).

[Genes]
- modB (MFUM_1179): Molybdenum transport system permease protein ModB [K02018]
- modA (MFUM_1178): ABC-type molybdate transport system, periplasmic component [K02020]
- pstB (MFUM_2061): phosphate ABC transporter ATP binding subunit [K02036; EC 7.3.2.1]
- pstC (MFUM_2059): Phosphate transport system permease protein PstC [K02037]
- pstA (MFUM_2060): phosphate ABC transporter membrane subunit PstA [K02038]
- ompA (MFUM_1775): Outer membrane protein or related peptidoglycan-associated (Lipo)protein [K02040]
- pstS (MFUM_2058): Phosphate-binding protein PstS [K02040]
- ttg2A (MFUM_1008): Toluene tolerance efflux transporter (ABC superfamily, atp_bind) [K02065]
- ttg2B (MFUM_1007): Organic solvents resistance ABC-type transport system permease component [K02066]
- MFUM_1106: Putative lipopolysaccharide transport protein B (ABC superfamily, atp_bind) (LptB) (Modular protein) [K06861; EC 7.5.2.5]
- MFUM_2245: Lipoprotein releasing system transmembrane protein LolE [K09808]
- lolD (MFUM_2246): lipoprotein release complex - ATP binding subunit [K09810; EC 7.6.2.-]
- lraI (MFUM_0875): ABC-type Mn2+/Zn2+ transport system, periplasmic component [K09815]
- znuB (MFUM_0877): ABC-type Mn2+/Zn2+ transport system, permease component [K09816]
- znuC (MFUM_0876): ABC-type Mn2+/Zn2+ transport system, ATPase component [K09817; EC 7.2.2.20]
- potD (MFUM_0517): Spermidine/putrescine-binding periplasmic protein [K11069]
- malK (MFUM_1180): ABC-type molybdate transport system, ATPase component [K11076; EC 7.6.2.16]
- MFUM_1762: Lipid A export ATP-binding/permease protein MsbA [K11085; EC 7.5.2.6]
- MFUM_0853: Predicted permease [K11720]
- MFUM_2323: Predicted permease [K11720]
- MFUM_1229: Oligopeptide ABC transporter, periplasmic oligopeptide-binding protein oppA (TC 3.A.1.5.1) [K15580]
- oppB (MFUM_0711): murein tripeptide ABC transporter/oligopeptide ABC transporter inner membrane subunit OppB [K15581]
- oppC (MFUM_0710): murein tripeptide ABC transporter/oligopeptide ABC transporter inner membrane subunit OppC [K15582]
- mdlB (MFUM_1684): ABC-type multidrug transport system, ATPase and permease component [K18888]
- MFUM_2262: Putative ABC transporter [K19340]
